Polypeptide chain elongation in Noviherbaspirillum denitrificans

Class: Protein biosynthesis. Proteins placed by automatic annotation (unreviewed entries).

Other members. Genes: efp (AYR66_20820, A0A254TGA4)
